A KEGG organism pathway
Organism: Solilutibacter oculi (Prokaryotes > Bacteria > other Gammaproteobacteria > Solilutibacter)
Derived from the reference map by orthology, which does not show that the pathway is active here.

Genes
* mutS (DCD74_05800): DNA mismatch repair protein MutS [K03555]
* DCD74_10400: DNA helicase II [K03657; EC 5.6.2.4]
* DCD74_03925: exodeoxyribonuclease I [K01141; EC 3.1.11.1]
* DCD74_03045: exodeoxyribonuclease VII large subunit [K03601; EC 3.1.11.6]
* DCD74_06420: exodeoxyribonuclease VII small subunit [K03602; EC 3.1.11.6]
* recJ (DCD74_04110): single-stranded-DNA-specific exonuclease RecJ [K07462; EC 3.1.-.-]
* DCD74_07505: single-stranded DNA-binding protein [K03111]
* DCD74_06405: DNA polymerase III subunit alpha [K02337; EC 2.7.7.7]
* DCD74_10240: DNA polymerase III subunit beta [K02338; EC 2.7.7.7]
* DCD74_02810: DNA polymerase III subunit gamma/tau [K02343; EC 2.7.7.7]
* DCD74_06495: DNA polymerase III subunit delta [K02340; EC 2.7.7.7]
* DCD74_02905: DNA polymerase III subunit delta' [K02341; EC 2.7.7.7]
* DCD74_02765: DNA polymerase III subunit epsilon [K02342; EC 2.7.7.7]
* DCD74_10605: 3'-5' exonuclease [K02342; EC 2.7.7.7]
* DCD74_08305: DNA polymerase III subunit chi [K02339; EC 2.7.7.7]
* ligA (DCD74_03720): DNA ligase [K01972; EC 6.5.1.2]

Name of this pathway: Mismatch repair - Solilutibacter oculi
KEGG pathway lue03430
Class: Genetic Information Processing > Replication and repair

DNA mismatch repair (MMR) is a highly conserved biological pathway that plays a key role in maintaining genomic stability. MMR corrects DNA mismatches generated during DNA replication, thereby preventing mutations from becoming permanent in dividing cells. MMR also suppresses homologous recombination and was recently shown to play a role in DNA damage signaling. Defects in MMR are associated with genome-wide instability, predisposition to certain types of cancer including HNPCC, resistance to certain chemotherapeutic agents, and abnormalities in meiosis and sterility in mammalian systems. The Escherichia coli MMR pathway has been extensively studied and is well characterized. In E. coli, the mismatch-activated MutS-MutL-ATP complex licenses MutH to incise the nearest unmethylated GATC sequence. UvrD and an exonuclease generate a gap. This gap is filled by pol III and DNA ligase. The GATC sites are then methylated by Dam. Several human MMR proteins have been identified based on their homology to E. coli MMR proteins. These include human homologs of MutS and MutL. Although E. coli MutS and MutL proteins are homodimers, human MutS and MutL homologs are heterodimers. The role of hemimethylated dGATC sites as a signal for strand discrimination is not conserved from E. coli to human. Human MMR is presumed to be nick-directed in vivo, and is thought to discriminate daughter and template strands using a strand-specific nick.
